Pathway: Purine metabolism - Candidatus Phaeomarinibacter ectocarpi
KEGG pathway pect00230
Organism: Candidatus Phaeomarinibacter ectocarpi (Prokaryotes > Bacteria > Alphaproteobacteria > Phaeomarinibacter)
Derived from the reference map by orthology, which does not show that the pathway is active here.
Only part of this genome's gene assignments is listed here.
Class: Metabolism > Nucleotide metabolism

De novo purine biosynthesis, PRPP + glutamine => IMP (module M00048, complete in this genome)
1. 5-Phospho-alpha-D-ribose 1-diphosphate + L-Glutamine => 5-Phosphoribosylamine. 5-Phosphoribosylamine + Diphosphate + L-Glutamate <=> L-Glutamine + 5-Phospho-alpha-D-ribose 1-diphosphate + H2O (R01072, EC 2.4.2.14). Catalysed by amidophosphoribosyltransferase: BN1012_Phect2645.
2. 5-Phosphoribosylamine => 5'-Phosphoribosylglycinamide. ATP + 5-Phosphoribosylamine + Glycine <=> ADP + Orthophosphate + 5'-Phosphoribosylglycinamide (R04144, EC 6.3.4.13). Catalysed by phosphoribosylamine---glycine ligase: BN1012_Phect2182.
3. 5'-Phosphoribosylglycinamide => 5'-Phosphoribosyl-N-formylglycinamide. 10-Formyltetrahydrofolate + 5'-Phosphoribosylglycinamide <=> Tetrahydrofolate + 5'-Phosphoribosyl-N-formylglycinamide (R04325, EC 2.1.2.2). Catalysed by phosphoribosylglycinamide formyltransferase 1: BN1012_Phect2679. Alternatively: Formate + ATP + 5'-Phosphoribosylglycinamide <=> ADP + Orthophosphate + 5'-Phosphoribosyl-N-formylglycinamide (R06974, EC 6.3.1.21). Catalysed by phosphoribosylglycinamide formyltransferase 2: BN1012_Phect417.
4. 5'-Phosphoribosyl-N-formylglycinamide => 2-(Formamido)-N1-(5'-phosphoribosyl)acetamidine. ATP + 5'-Phosphoribosyl-N-formylglycinamide + L-Glutamine + H2O <=> ADP + Orthophosphate + 2-(Formamido)-N1-(5'-phosphoribosyl)acetamidine + L-Glutamate (R04463, EC 6.3.5.3). Catalysed by phosphoribosylformylglycinamidine synthase subunit PurS: BN1012_Phect262; phosphoribosylformylglycinamidine synthase subunit PurQ / glutaminase: BN1012_Phect264; phosphoribosylformylglycinamidine synthase subunit PurL: BN1012_Phect265.
5. 2-(Formamido)-N1-(5'-phosphoribosyl)acetamidine => Aminoimidazole ribotide. ATP + 2-(Formamido)-N1-(5'-phosphoribosyl)acetamidine <=> ADP + Orthophosphate + Aminoimidazole ribotide (R04208, EC 6.3.3.1). Catalysed by phosphoribosylformylglycinamidine cyclo-ligase: BN1012_Phect2680.
6. Aminoimidazole ribotide => 5-Carboxyamino-1-(5-phospho-D-ribosyl)imidazole. ATP + Aminoimidazole ribotide + HCO3- <=> ADP + Orthophosphate + 5-Carboxyamino-1-(5-phospho-D-ribosyl)imidazole (R07404, EC 6.3.4.18). Catalysed by 5-(carboxyamino)imidazole ribonucleotide synthase: BN1012_Phect730.
7. 5-Carboxyamino-1-(5-phospho-D-ribosyl)imidazole <=> 1-(5-Phospho-D-ribosyl)-5-amino-4-imidazolecarboxylate (R07405, EC 5.4.99.18). Catalysed by 5-(carboxyamino)imidazole ribonucleotide mutase: BN1012_Phect729.
8. 1-(5-Phospho-D-ribosyl)-5-amino-4-imidazolecarboxylate <=> 1-(5'-Phosphoribosyl)-5-amino-4-(N-succinocarboxamide)-imidazole. ATP + 1-(5-Phospho-D-ribosyl)-5-amino-4-imidazolecarboxylate + L-Aspartate <=> ADP + Orthophosphate + 1-(5'-Phosphoribosyl)-5-amino-4-(N-succinocarboxamide)-imidazole (R04591, EC 6.3.2.6). Catalysed by phosphoribosylaminoimidazole-succinocarboxamide synthase: BN1012_Phect261.
9. 1-(5'-Phosphoribosyl)-5-amino-4-(N-succinocarboxamide)-imidazole <=> 1-(5'-Phosphoribosyl)-5-amino-4-imidazolecarboxamide. 1-(5'-Phosphoribosyl)-5-amino-4-(N-succinocarboxamide)-imidazole <=> Fumarate + 1-(5'-Phosphoribosyl)-5-amino-4-imidazolecarboxamide (R04559, EC 4.3.2.2). Catalysed by adenylosuccinate lyase: BN1012_Phect251.
10. 1-(5'-Phosphoribosyl)-5-amino-4-imidazolecarboxamide => 1-(5'-Phosphoribosyl)-5-formamido-4-imidazolecarboxamide. 10-Formyltetrahydrofolate + 1-(5'-Phosphoribosyl)-5-amino-4-imidazolecarboxamide <=> Tetrahydrofolate + 1-(5'-Phosphoribosyl)-5-formamido-4-imidazolecarboxamide (R04560, EC 2.1.2.3). Catalysed by phosphoribosylaminoimidazolecarboxamide formyltransferase / IMP cyclohydrolase: BN1012_Phect1449.
11. 1-(5'-Phosphoribosyl)-5-formamido-4-imidazolecarboxamide <=> IMP. IMP + H2O <=> 1-(5'-Phosphoribosyl)-5-formamido-4-imidazolecarboxamide (R01127, EC 3.5.4.10). Catalysed by phosphoribosylaminoimidazolecarboxamide formyltransferase / IMP cyclohydrolase: BN1012_Phect1449.

Guanine ribonucleotide biosynthesis, IMP => GDP,GTP (module M00050, complete in this genome)
1. IMP => Xanthosine 5'-phosphate. IMP + NAD+ + H2O <=> Xanthosine 5'-phosphate + NADH + H+ (R01130, EC 1.1.1.205). Catalysed by IMP dehydrogenase: BN1012_Phect2633.
2. Xanthosine 5'-phosphate => GMP. ATP + Xanthosine 5'-phosphate + Ammonia <=> AMP + Diphosphate + GMP (R01230, EC 6.3.5.2). Catalysed by GMP synthase (glutamine-hydrolysing): BN1012_Phect2635. Alternatively: ATP + Xanthosine 5'-phosphate + L-Glutamine + H2O <=> AMP + Diphosphate + GMP + L-Glutamate (R01231, EC 6.3.5.2). Catalysed by GMP synthase (glutamine-hydrolysing): BN1012_Phect2635.
3. GMP <=> GDP. ATP + GMP <=> ADP + GDP (R00332, EC 2.7.4.8). Catalysed by guanylate kinase: BN1012_Phect2664.
4. GDP <=> GTP. ATP + GDP <=> ADP + GTP (R00330, EC 2.7.4.6). Catalysed by nucleoside-diphosphate kinase: BN1012_Phect2678.

Adenine ribonucleotide biosynthesis, IMP => ADP,ATP (module M00049, complete in this genome)
1. IMP => N6-(1,2-Dicarboxyethyl)-AMP. GTP + IMP + L-Aspartate <=> GDP + Orthophosphate + N6-(1,2-Dicarboxyethyl)-AMP (R01135, EC 6.3.4.4). Catalysed by adenylosuccinate synthase: BN1012_Phect674.
2. N6-(1,2-Dicarboxyethyl)-AMP => AMP. N6-(1,2-Dicarboxyethyl)-AMP <=> Fumarate + AMP (R01083, EC 4.3.2.2). Catalysed by adenylosuccinate lyase: BN1012_Phect251.
3. AMP <=> ADP. ATP + AMP <=> 2 ADP (R00127, EC 2.7.4.3). Catalysed by adenylate kinase: BN1012_Phect3274.
4. ADP <=> ATP. ATP + NDP <=> ADP + Nucleoside triphosphate (R00331, EC 2.7.4.6). Catalysed by nucleoside-diphosphate kinase: BN1012_Phect2678.

Deoxyribonucleotide biosynthesis, ADP/GDP/CDP/UDP => dATP/dGTP/dCTP/dUTP (module M00053, complete in this genome)
1. ADP => dADP. dADP + Thioredoxin disulfide + H2O <=> Thioredoxin + ADP (R02017, EC 1.17.4.1). Catalysed by ribonucleoside-diphosphate reductase alpha chain: BN1012_Phect2011, BN1012_Phect2688; ribonucleoside-diphosphate reductase beta chain: BN1012_Phect2012.
2. dADP <=> dATP. ATP + dADP <=> ADP + dATP (R01137, EC 2.7.4.6). Catalysed by nucleoside-diphosphate kinase: BN1012_Phect2678.
3. New starting compound: GDP => dGDP. dGDP + Thioredoxin disulfide + H2O <=> GDP + Thioredoxin (R02019, EC 1.17.4.1). Catalysed by ribonucleoside-diphosphate reductase alpha chain: BN1012_Phect2011, BN1012_Phect2688; ribonucleoside-diphosphate reductase beta chain: BN1012_Phect2012.
4. dGDP <=> dGTP. ATP + dGDP <=> ADP + dGTP (R01857, EC 2.7.4.6). Catalysed by nucleoside-diphosphate kinase: BN1012_Phect2678.
5. New starting compound: CDP => dCDP. dCDP + Thioredoxin disulfide + H2O <=> Thioredoxin + CDP (R02024, EC 1.17.4.1). Catalysed by ribonucleoside-diphosphate reductase alpha chain: BN1012_Phect2011, BN1012_Phect2688; ribonucleoside-diphosphate reductase beta chain: BN1012_Phect2012.
6. dCDP => dCTP. ATP + dCDP <=> ADP + dCTP (R02326, EC 2.7.4.6). Catalysed by nucleoside-diphosphate kinase: BN1012_Phect2678.
7. New starting compound: UDP => dUDP. dUDP + Thioredoxin disulfide + H2O <=> Thioredoxin + UDP (R02018, EC 1.17.4.1). Catalysed by ribonucleoside-diphosphate reductase alpha chain: BN1012_Phect2011, BN1012_Phect2688; ribonucleoside-diphosphate reductase beta chain: BN1012_Phect2012.
8. dUDP => dUTP. ATP + dUDP <=> ADP + dUTP (R02331, EC 2.7.4.6). Catalysed by nucleoside-diphosphate kinase: BN1012_Phect2678.

Further reactions
  IMP => Inosine. IMP + H2O <=> Inosine + Orthophosphate (R01126, EC 3.1.3.5). Catalysed by 5'/3'-nucleotidase: BN1012_Phect3003.
  AMP => Adenosine. AMP + H2O <=> Adenosine + Orthophosphate (R00183, EC 3.1.3.5). Catalysed by 5'/3'-nucleotidase: BN1012_Phect3003.
  GMP => Guanosine. GMP + H2O <=> Guanosine + Orthophosphate (R01227, EC 3.1.3.5). Catalysed by 5'/3'-nucleotidase: BN1012_Phect3003.
  dAMP <=> dADP. ATP + dAMP <=> ADP + dADP (R01547, EC 2.7.4.3). Catalysed by adenylate kinase: BN1012_Phect3274.
  dAMP <=> Deoxyadenosine. dAMP + H2O <=> Deoxyadenosine + Orthophosphate (R02088, EC 3.1.3.5, 3.1.3.89). Catalysed by 5'/3'-nucleotidase: BN1012_Phect3003; 5'-nucleotidase: BN1012_Phect2282.
  Xanthosine 5'-phosphate => Xanthosine. Xanthosine 5'-phosphate + H2O <=> Xanthosine + Orthophosphate (R02719, EC 3.1.3.5). Catalysed by 5'/3'-nucleotidase: BN1012_Phect3003.
  ATP => AMP. ATP + H2O <=> AMP + Diphosphate (R00087, EC 3.6.1.9). Catalysed by nucleoside triphosphate diphosphatase: BN1012_Phect2868.
  ATP => 3',5'-Cyclic AMP. ATP <=> 3',5'-Cyclic AMP + Diphosphate (R00089, EC 4.6.1.1). Catalysed by adenylate cyclase: BN1012_Phect368.
  dGTP => dGMP. dGTP + H2O <=> dGMP + Diphosphate (R01855, EC 3.6.1.-). Catalysed by XTP/dITP diphosphohydrolase: BN1012_Phect1602.
  dGMP <=> Deoxyguanosine. dGMP + H2O <=> Deoxyguanosine + Orthophosphate (R01968, EC 3.1.3.5, 3.1.3.89). Catalysed by 5'/3'-nucleotidase: BN1012_Phect3003; 5'-nucleotidase: BN1012_Phect2282.
  dGMP <=> dGDP. ATP + dGMP <=> ADP + dGDP (R02090, EC 2.7.4.8). Catalysed by guanylate kinase: BN1012_Phect2664.
  N6-Succino-2-amino-2'-deoxyadenylate => dZMP. N6-Succino-2-amino-2'-deoxyadenylate <=> dZMP + Fumarate (R12851, EC 4.3.2.2). Catalysed by adenylosuccinate lyase: BN1012_Phect251.
  dZMP => dZDP. dZMP + ATP <=> dZDP + ADP (R12852, EC 2.7.4.8). Catalysed by guanylate kinase: BN1012_Phect2664.
  dZDP => dZTP. dZDP + ATP <=> dZTP + ADP (R12853, EC 2.7.4.6). Catalysed by nucleoside-diphosphate kinase: BN1012_Phect2678.
  dGTP => Deoxyguanosine. dGTP + H2O <=> Deoxyguanosine + Triphosphate (R01856, EC 3.1.5.1). Catalysed by dGTPase: BN1012_Phect3014.
  GTP => GMP. GTP + H2O <=> GMP + Diphosphate (R00426, EC 3.6.1.9). Catalysed by nucleoside triphosphate diphosphatase: BN1012_Phect2868.
  GTP => Guanosine 3'-diphosphate 5'-triphosphate. ATP + GTP <=> AMP + Guanosine 3'-diphosphate 5'-triphosphate (R00429, EC 2.7.6.5). Catalysed by GTP diphosphokinase / guanosine-3',5'-bis(diphosphate) 3'-diphosphatase: BN1012_Phect3181.
  Guanosine 3'-diphosphate 5'-triphosphate <=> Guanosine 3',5'-bis(diphosphate). Guanosine 3'-diphosphate 5'-triphosphate + H2O <=> Guanosine 3',5'-bis(diphosphate) + Orthophosphate (R03409, EC 3.6.1.11, 3.6.1.40). Catalysed by exopolyphosphatase / guanosine-5'-triphosphate,3'-diphosphate pyrophosphatase: BN1012_Phect2631, BN1012_Phect2685.
  Guanosine 3',5'-bis(diphosphate) <=> GDP. Guanosine 3',5'-bis(diphosphate) + H2O <=> GDP + Diphosphate (R00336, EC 3.1.7.2). Catalysed by GTP diphosphokinase / guanosine-3',5'-bis(diphosphate) 3'-diphosphatase: BN1012_Phect3181.
  GTP => 3',5'-Cyclic GMP. GTP <=> 3',5'-Cyclic GMP + Diphosphate (R00434, EC 4.6.1.1). Catalysed by adenylate cyclase: BN1012_Phect368.
  IDP <=> ITP. ATP + IDP <=> ADP + ITP (R00722, EC 2.7.4.6). Catalysed by nucleoside-diphosphate kinase: BN1012_Phect2678.
  ITP => IMP. ITP + H2O <=> IMP + Diphosphate (R00720, EC 3.6.1.66). Catalysed by XTP/dITP diphosphohydrolase: BN1012_Phect1602; nucleoside triphosphate diphosphatase: BN1012_Phect2868.
  alpha-D-Ribose 1-phosphate <=> D-Ribose 5-phosphate (R01057, EC 5.4.2.2). Catalysed by phosphomannomutase / phosphoglucomutase: BN1012_Phect2517.
  XTP => Xanthosine 5'-phosphate. XTP + H2O <=> Xanthosine 5'-phosphate + Diphosphate (R02720, EC 3.6.1.66). Catalysed by XTP/dITP diphosphohydrolase: BN1012_Phect1602.
  dIDP <=> dITP. ATP + dIDP <=> ADP + dITP (R03530, EC 2.7.4.6). Catalysed by nucleoside-diphosphate kinase: BN1012_Phect2678.
  dITP => 2'-Deoxyinosine 5'-phosphate. dITP + H2O <=> 2'-Deoxyinosine 5'-phosphate + Diphosphate (R03531, EC 3.6.1.66). Catalysed by XTP/dITP diphosphohydrolase: BN1012_Phect1602.
  2',3'-Cyclic AMP => 3'-AMP. 2',3'-Cyclic AMP + H2O <=> 3'-AMP (R03537, EC 3.1.4.16). Catalysed by 2',3'-cyclic-nucleotide 2'-phosphodiesterase: BN1012_Phect699.
  3'-AMP => Adenosine. 3'-AMP + H2O <=> Adenosine + Orthophosphate (R01562, EC 3.1.3.6). Catalysed by 5'/3'-nucleotidase: BN1012_Phect3003.
  2',3'-Cyclic GMP => Guanosine 3'-phosphate. 2',3'-Cyclic GMP + H2O <=> Guanosine 3'-phosphate (R05135, EC 3.1.4.16). Catalysed by 2',3'-cyclic-nucleotide 2'-phosphodiesterase: BN1012_Phect699.
  Guanosine 3'-phosphate => Guanosine. Guanosine 3'-phosphate + H2O <=> Guanosine + Orthophosphate (R02148, EC 3.1.3.6). Catalysed by 5'/3'-nucleotidase: BN1012_Phect3003.
  Sulfate => Adenylyl sulfate. ATP + Sulfate <=> Diphosphate + Adenylyl sulfate (R00529, EC 2.7.7.4). Catalysed by bifunctional enzyme CysN/CysC: BN1012_Phect880; sulfate adenylyltransferase subunit 2: BN1012_Phect881.
  Adenylyl sulfate => 3'-Phosphoadenylyl sulfate. ATP + Adenylyl sulfate <=> ADP + 3'-Phosphoadenylyl sulfate (R00509, EC 2.7.1.25). Catalysed by bifunctional enzyme CysN/CysC: BN1012_Phect880.

Modules complete in this genome
  De novo purine biosynthesis, PRPP + glutamine => IMP (M00048)
  Adenine ribonucleotide biosynthesis, IMP => ADP,ATP (M00049)
  Guanine ribonucleotide biosynthesis, IMP => GDP,GTP (M00050)
  Deoxyribonucleotide biosynthesis, ADP/GDP/CDP/UDP => dATP/dGTP/dCTP/dUTP (M00053)
